Organism: Odontophorus gujanensis. Proteins placed by automatic annotation (unreviewed entries).

Sub-pathway: (R)-noradrenaline from dopamine
Step 1 of 1: dopamine beta-monooxygenase (EC 1.14.17.1). Genes: Dbh (ODOGUJ_R08764, A0A7K9Z611)
  dopamine + 2 L-ascorbate + O2 = (R)-noradrenaline + 2 monodehydro-L-ascorbate radical + H2O [RHEA:19117]

Pathway: (R)-noradrenaline biosynthesis (catecholamine biosynthesis) in Odontophorus gujanensis.
